Organism: Vreelandella sedimenti. Proteins placed by automatic annotation (unreviewed entries).

Sub-pathway: L-serine from 3-phospho-D-glycerate
Step 1 of 3: phosphoglycerate dehydrogenase (EC 1.1.1.95); 2-oxoglutarate reductase (EC 1.1.1.399). Genes: serA (HZU72_15595, A0A7Z0N946)
  (2R)-3-phosphoglycerate + NAD(+) = 3-phosphooxypyruvate + NADH + H(+) [RHEA:12641]
  (R)-2-hydroxyglutarate + NAD(+) = 2-oxoglutarate + NADH + H(+) [RHEA:49612]
Step 2 of 3: phosphoserine transaminase (EC 2.6.1.52). Genes: serC (HZU72_10545, A0A7Z0SPS3)
  O-phospho-L-serine + 2-oxoglutarate = 3-phosphooxypyruvate + L-glutamate [RHEA:14329]
  4-(phosphooxy)-L-threonine + 2-oxoglutarate = (R)-3-hydroxy-2-oxo-4-phosphooxybutanoate + L-glutamate [RHEA:16573]
Step 3 of 3: phosphoserine phosphatase (EC 3.1.3.3). Genes: serB (HZU72_04140, A0A7Z0SM41)
  O-phospho-L-serine + H2O = L-serine + phosphate [RHEA:21208]
  O-phospho-D-serine + H2O = D-serine + phosphate [RHEA:24873]

Pathway: L-serine biosynthesis (amino-acid biosynthesis) in Vreelandella sedimenti.
